N(7)-methylguanine-tRNA biosynthesis in Coleophoma crateriformis

Class: tRNA modification. Proteins placed by automatic annotation (unreviewed entries).

Member: tRNA (guanine(46)-N(7))-methyltransferase (EC 2.1.1.33). Genes: TRM8 (BP5796_08073, A0A3D8RDB0)
  guanosine(46) in tRNA + S-adenosyl-L-methionine = N(7)-methylguanosine(46) in tRNA + S-adenosyl-L-homocysteine [RHEA:42708]
Other members. Genes: BP5796_05988 (A0A3D8RVY2)
